Organism: Stenotrophomonas maltophilia K279a, genome GCF_000072485.1 (Gammaproteobacteria); 10 of 18 orthologous groups of one pathway present.

- GlpA, Glycerol-3-phosphate dehydrogenase (COG0578; EC 1.1.5.3): SMLT_RS19630 (WP_012481325.1, 501 aa)
  a quinone + sn-glycerol 3-phosphate = dihydroxyacetone phosphate + a quinol
- GpsA, Glycerol-3-phosphate dehydrogenase (COG0240; EC 1.1.1.94): SMLT_RS00800 (WP_012478742.1, 341 aa)
  (1) sn-glycerol 3-phosphate + NAD(+) = dihydroxyacetone phosphate + NADH + H(+). (2) sn-glycerol 3-phosphate + NADP(+) = dihydroxyacetone phosphate + NADPH + H(+)
- LldD, Isopentenyl-diphosphate delta-isomerase (COG1304; EC 5.3.3.2): SMLT_RS13830 (WP_005410033.1, 379 aa)
  isopentenyl diphosphate = dimethylallyl diphosphate
- Dxr, 1-deoxy-D-xylulose 5-phosphate reductoisomerase (COG0743; EC 1.1.1.267): SMLT_RS07195 (WP_005408741.1, 396 aa)
  2-C-methyl-D-erythritol 4-phosphate + NADP(+) = 1-deoxy-D-xylulose 5-phosphate + NADPH + H(+)
- IspA, Geranylgeranyl pyrophosphate synthase (COG0142; EC 2.5.1.10): SMLT_RS05690 (WP_012479378.1, 332 aa), SMLT_RS16505 (WP_012480920.1, 292 aa)
  isopentenyl diphosphate + (2E)-geranyl diphosphate = (2E,6E)-farnesyl diphosphate + diphosphate
- IspD, 2-C-methyl-D-erythritol 4-phosphate cytidylyltransferase (COG1211; EC 2.7.7.60): SMLT_RS08270 (WP_005409004.1, 232 aa)
  2-C-methyl-D-erythritol 4-phosphate + CTP + H(+) = 4-CDP-2-C-methyl-D-erythritol + diphosphate
- IspE, 4-diphosphocytidyl-2-C-methyl-D-erythritol 2-phosphate synthase (COG1947; EC 2.7.1.148): SMLT_RS04170 (WP_044569544.1, 289 aa)
  4-CDP-2-C-methyl-D-erythritol + ATP = 4-CDP-2-C-methyl-D-erythritol 2-phosphate + ADP + H(+)
- IspF, 2-C-methyl-D-erythritol 2,4-cyclodiphosphate synthase (COG0245; EC 4.6.1.12): SMLT_RS08275 (WP_005409005.1, 165 aa)
  4-CDP-2-C-methyl-D-erythritol 2-phosphate = 2-C-methyl-D-erythritol 2,4-cyclic diphosphate + CMP
- IspG, 4-hydroxy-3-methylbut-2-enyl diphosphate synthase IspG/GcpE (COG0821; EC 1.17.7.1;EC 1.17.7.3): SMLT_RS08620 (WP_005409065.1, 421 aa)
  (2E)-4-hydroxy-3-methylbut-2-enyl diphosphate + 2 oxidized [2Fe-2S]-[ferredoxin] + H2O = 2-C-methyl-D-erythritol 2,4-cyclic diphosphate + 2 reduced [2Fe-2S]-[ferredoxin] + H(+); (2E)-4-hydroxy-3-methylbut-2-enyl diphosphate + oxidized [flavodoxin] + H2O + 2 H(+) = 2-C-methyl-D-erythritol 2,4-cyclic diphosphate + reduced [flavodoxin]
- IspH, 4-Hydroxy-3-methylbut-2-enyl diphosphate reductase IspH (COG0761; EC 1.17.7.4): SMLT_RS06445 (WP_005408565.1, 316 aa)
  (1) isopentenyl diphosphate + 2 oxidized [2Fe-2S]-[ferredoxin] + H2O = (2E)-4-hydroxy-3-methylbut-2-enyl diphosphate + 2 reduced [2Fe-2S]-[ferredoxin] + 2 H(+). (2) dimethylallyl diphosphate + 2 oxidized [2Fe-2S]-[ferredoxin] + H2O = (2E)-4-hydroxy-3-methylbut-2-enyl diphosphate + 2 reduced [2Fe-2S]-[ferredoxin] + 2 H(+)
Not found in this genome: DAK1 (COG2376), GldA (COG0371), PksG (COG3425), HMG1 (COG1257), ERG12 (COG1577), ERG8 (COG3890), MVD1 (COG3407), Idi (COG1443)

Pathway or system: Isoprenoid biosynthesis.
